Organism: Vigna angularis

Inferred computationally, by protein orthology, from the curated rice pathway; names of forms and residue numbers follow that pathway's proteins.

Steps, following the curated links (steps without a link are placed after those that make their inputs):

1. UDP-glucose + 2 NAD+ + H2O -->UDP-glucuronate + 2 NADH + 2 H+
Inputs: UDP-Glc + 2 NAD+ + H2O
Outputs: UDP-GlcA + 2 H+ + 2 NADH
Takes place in: cytosol
Enzyme or catalyst: Homologues of UGD1, UDP-glucose 6-dehydrogenase activity (EC 1.1.1.22)
Where:
  UDP-Glc = UDP-alpha-D-glucose(2-)
  UDP-GlcA = UDP-alpha-D-glucuronate(3-)
  Homologues of UGD1 = any of LOC108343265, LOC108345931, LOC108332572, LOC108332364, LOC108329280

2. Transport of UDP-glucuronate from cyt to golgi lumen
Inputs: UDP-GlcA [cytosol]
Outputs: UDP-GlcA [Golgi lumen]
Enzyme or catalyst: Homologues of UUAT1 [Golgi membrane], UDP-glucuronate transmembrane transporter activity
Where:
  Homologues of UUAT1 = any of LR48_Vigan07g064800, LR48_Vigan11g110800, LR48_Vigan03g252400

3. UDP-D-glucuronate + H+ -->UDP-D-xylose + CO2
Inputs: H+ + UDP-GlcA
Outputs: UDP-Xyl + CO2
Takes place in: Golgi lumen
Enzyme or catalyst: Homologues of UXS, UDP-D-apiose synthase activity
Where:
  UDP-Xyl = UDP-alpha-D-xylose(2-)
  Homologues of UXS = any of LOC108334491, LR48_Vigan08g143300

4. L-arabinose-->beta-L-arabinose 1-phosphate
Inputs: L-arabinose + ATP
Outputs: beta-L-arabinose 1-phosphate + ADP
Takes place in: cytosol
Enzyme or catalyst: LOC108338612, L-arabinokinase activity (EC 2.7.1.46)
Where:
  L-arabinose = L-arabinopyranose
Leads to: step 5

5. beta-L-arabinose 1-phosphate+UTP->UDP-L-arabinose+diphosphate
Inputs: UTP + beta-L-arabinose 1-phosphate + H+
Outputs: PPi + UDP-beta-L-arabinopyranose
Takes place in: cytosol
Enzyme or catalyst: LOC108332148, L-arabinokinase activity (EC 2.7.1.46)

6. UDP-arabinofuranose->UDP-L-arabinose
Inputs: UDP-beta-L-arabinofuranose
Outputs: UDP-beta-L-arabinopyranose
Takes place in: cytosol
Enzyme or catalyst: UAM [Golgi membrane], UDP-arabinopyranose mutase activity (EC 5.4.99.30)
Where:
  UAM = complex of Homologues of UAM1/RGP1, LR48_Vigan03g042200, Ghost homologue of UAM3/RGP3
  Homologues of UAM1/RGP1 = any of LOC108344671, LOC108327745

7. UDP-L-arabinopyranose->UDP-Xyl
Inputs: UDP-beta-L-arabinopyranose
Outputs: UDP-Xyl
Takes place in: Golgi lumen
Enzyme or catalyst: Homologues of UEL-1 [Golgi membrane], UDP-arabinose 4-epimerase activity (EC 5.1.3.5)
Where:
  Homologues of UEL-1 = any of LR48_Vigan564s002100, LR48_Vigan01g042600, LR48_Vigan564s001700, LOC108343458

8. UDP-Xyl->UDP-L-arabinopyranose
Inputs: UDP-Xyl
Outputs: UDP-beta-L-arabinopyranose
Takes place in: Golgi lumen

9. UDP-L-arabinose--->UDP-arabinofuranose
Inputs: UDP-beta-L-arabinopyranose
Outputs: UDP-beta-L-arabinofuranose
Takes place in: cytosol

10. transport of UDP-AraF from cyt to Golgi
Inputs: UDP-beta-L-arabinofuranose [cytosol]
Outputs: UDP-beta-L-arabinofuranose [Golgi lumen]
Enzyme or catalyst: Homologues of UAfT-1 [Golgi membrane], arabinose transmembrane transporter activity
Where:
  Homologues of UAfT-1 = any of LR48_Vigan04g218000, LR48_Vigan04g217800

Genes (21): LOC108327745, LOC108329280, LOC108332148, LOC108332364, LOC108332572, LOC108334491, LOC108338612, LOC108343265, LOC108343458, LOC108344671, LOC108345931, LR48_Vigan01g042600, LR48_Vigan03g042200, LR48_Vigan03g252400, LR48_Vigan04g217800, LR48_Vigan04g218000, LR48_Vigan07g064800, LR48_Vigan08g143300, LR48_Vigan11g110800, LR48_Vigan564s001700, LR48_Vigan564s002100

These steps make up the pathway: UDP-L-arabinose biosynthesis and transport
Plant Reactome R-VAN-1119574; GO: UDP-L-arabinose biosynthetic process (GO:0033358)

Parent pathway: Carbohydrate metabolism